Folate biosynthesis - Hydrogenimonas sp. MAG
KEGG pathway hyo00790
Organism: Hydrogenimonas sp. MAG (Prokaryotes > Bacteria > Campylobacterota > Hydrogenimonas)
The steps and any description are KEGG's general ones. This genome's genes are matched to them by orthology.
Class: Metabolism > Metabolism of cofactors and vitamins

## PreQ1 biosynthesis, GTP => 7-Aminomethyl-7-deazaguanine (module M00988, complete in this genome)
(1) GTP => Formamidopyrimidine nucleoside triphosphate. GTP + H2O <=> Formamidopyrimidine nucleoside triphosphate (R00428, EC 3.5.4.16). Catalysed by GTP cyclohydrolase I: NNO_1883.
(2) Formamidopyrimidine nucleoside triphosphate => 2,5-Diaminopyrimidine nucleoside triphosphate. Formamidopyrimidine nucleoside triphosphate + H2O <=> 2,5-Diaminopyrimidine nucleoside triphosphate + Formate (R05046, EC 3.5.4.16). Catalysed by GTP cyclohydrolase I: NNO_1883.
(3) 2,5-Diaminopyrimidine nucleoside triphosphate <=> 2,5-Diamino-6-(5'-triphosphoryl-3',4'-trihydroxy-2'-oxopentyl)-amino-4-oxopyrimidine (R05048, EC 3.5.4.16). Catalysed by GTP cyclohydrolase I: NNO_1883.
(4) 2,5-Diamino-6-(5'-triphosphoryl-3',4'-trihydroxy-2'-oxopentyl)-amino-4-oxopyrimidine => 7,8-Dihydroneopterin 3'-triphosphate. 7,8-Dihydroneopterin 3'-triphosphate + H2O <=> 2,5-Diamino-6-(5'-triphosphoryl-3',4'-trihydroxy-2'-oxopentyl)-amino-4-oxopyrimidine (R04639, EC 3.5.4.16). Catalysed by GTP cyclohydrolase I: NNO_1883.
(5) 7,8-Dihydroneopterin 3'-triphosphate => 6-Carboxy-5,6,7,8-tetrahydropterin. 7,8-Dihydroneopterin 3'-triphosphate + H2O <=> 6-Carboxy-5,6,7,8-tetrahydropterin + Acetaldehyde + Triphosphate (R09959, EC 4.1.2.50). Catalysed by 6-pyruvoyltetrahydropterin/6-carboxytetrahydropterin synthase: NNO_0203.
(6) 6-Carboxy-5,6,7,8-tetrahydropterin => 7-Carboxy-7-carbaguanine. 6-Carboxy-5,6,7,8-tetrahydropterin <=> 7-Carboxy-7-carbaguanine + Ammonia (R10002, EC 4.3.99.3). Catalysed by 7-carboxy-7-deazaguanine synthase: NNO_0202.
(7) 7-Carboxy-7-carbaguanine => 7-Cyano-7-carbaguanine. 2 ATP + Ammonia + 7-Carboxy-7-carbaguanine <=> 2 AMP + 2 Diphosphate + 7-Cyano-7-carbaguanine (R09978, EC 6.3.4.20). Catalysed by 7-cyano-7-deazaguanine synthase: NNO_1339.
(8) 7-Cyano-7-carbaguanine => 7-Aminomethyl-7-carbaguanine. 7-Aminomethyl-7-carbaguanine + 2 NADP+ <=> 7-Cyano-7-carbaguanine + 2 NADPH + 2 H+ (R07605, EC 1.7.1.13). Catalysed by 7-cyano-7-deazaguanine reductase: NNO_0005.

## Molybdenum cofactor biosynthesis, GTP => molybdenum cofactor (module M00880, complete in this genome)
(1) GTP => (8S)-3',8-Cyclo-7,8-dihydroguanosine 5'-triphosphate. GTP + S-Adenosyl-L-methionine + Reduced acceptor <=> (8S)-3',8-Cyclo-7,8-dihydroguanosine 5'-triphosphate + 5'-Deoxyadenosine + L-Methionine + Acceptor (R09394, EC 4.1.99.22). Catalysed by GTP 3',8-cyclase: NNO_0201.
(2) (8S)-3',8-Cyclo-7,8-dihydroguanosine 5'-triphosphate => Precursor Z. (8S)-3',8-Cyclo-7,8-dihydroguanosine 5'-triphosphate + H2O <=> Precursor Z + Diphosphate (R11372, EC 4.6.1.17). Catalysed by cyclic pyranopterin monophosphate synthase: NNO_0036.
(3) Precursor Z => Molybdopterin. Precursor Z + 2 Thiocarboxy-[sulfur-carrier protein] <=> Molybdopterin + 2 Sulfur-carrier protein (R09395, EC 2.8.1.12). Catalysed by molybdopterin synthase catalytic subunit: NNO_0149.
(4) Molybdopterin => Adenylated molybdopterin. ATP + Molybdopterin <=> Diphosphate + Adenylated molybdopterin (R09726, EC 2.7.7.75). Catalysed by molybdopterin adenylyltransferase: NNO_0974.
(5) Adenylated molybdopterin => Molybdoenzyme molybdenum cofactor. Adenylated molybdopterin + Molybdate <=> Molybdoenzyme molybdenum cofactor + AMP + H2O (R09735, EC 2.10.1.1). Catalysed by molybdopterin molybdotransferase: NNO_0150, NNO_0205.

## Tetrahydrofolate biosynthesis, GTP => THF (module M00126, partly present)
(1) GTP => Formamidopyrimidine nucleoside triphosphate. Reaction R00428 (NNO_1883), as in step 1 of module M00988.
(2) Formamidopyrimidine nucleoside triphosphate => 2,5-Diaminopyrimidine nucleoside triphosphate. Reaction R05046 (NNO_1883), as in step 2 of module M00988.
(3) 2,5-Diaminopyrimidine nucleoside triphosphate => 2,5-Diamino-6-(5'-triphosphoryl-3',4'-trihydroxy-2'-oxopentyl)-amino-4-oxopyrimidine. Reaction R05048 (NNO_1883), as in step 3 of module M00988.
(4) 2,5-Diamino-6-(5'-triphosphoryl-3',4'-trihydroxy-2'-oxopentyl)-amino-4-oxopyrimidine => 7,8-Dihydroneopterin 3'-triphosphate. Reaction R04639 (NNO_1883), as in step 4 of module M00988.
(5) 7,8-Dihydroneopterin 3'-triphosphate => Dihydroneopterin phosphate. Reaction R04638. No gene is listed for this step.
(6) Dihydroneopterin phosphate => 7,8-Dihydroneopterin. Reaction R04621. No gene is listed for this step.
(7) 7,8-Dihydroneopterin => 6-(Hydroxymethyl)-7,8-dihydropterin. 7,8-Dihydroneopterin <=> Glycolaldehyde + 6-(Hydroxymethyl)-7,8-dihydropterin (R03504, EC 4.1.2.25). Catalysed by 7,8-dihydroneopterin aldolase/epimerase/oxygenase: NNO_1752.
(8) 6-(Hydroxymethyl)-7,8-dihydropterin => 6-Hydroxymethyl-7,8-dihydropterin diphosphate. ATP + 6-(Hydroxymethyl)-7,8-dihydropterin <=> AMP + 6-Hydroxymethyl-7,8-dihydropterin diphosphate (R03503, EC 2.7.6.3). Catalysed by 2-amino-4-hydroxy-6-hydroxymethyldihydropteridine diphosphokinase: NNO_1729.
(9) From the product of step 7: 6-(Hydroxymethyl)-7,8-dihydropterin => Dihydropteroate. 6-(Hydroxymethyl)-7,8-dihydropterin + 4-Aminobenzoate <=> Dihydropteroate + H2O (R03066, EC 2.5.1.15). Catalysed by dihydropteroate synthase: NNO_0750.
(10) From the product of step 8: 6-Hydroxymethyl-7,8-dihydropterin diphosphate => Dihydropteroate. 6-Hydroxymethyl-7,8-dihydropterin diphosphate + 4-Aminobenzoate <=> Diphosphate + Dihydropteroate (R03067, EC 2.5.1.15). Catalysed by dihydropteroate synthase: NNO_0750.
(11) Dihydropteroate => Dihydrofolate. ATP + Dihydropteroate + L-Glutamate <=> ADP + Orthophosphate + Dihydrofolate (R02237, EC 6.3.2.12, 6.3.2.17). Catalysed by dihydrofolate synthase / folylpolyglutamate synthase: NNO_1853.
(12) Dihydrofolate <=> Tetrahydrofolate. Reaction R00936 or R00939. No gene is listed for this step.

## Further reactions
GTP => 2,5-Diamino-6-(5-phospho-D-ribosylamino)pyrimidin-4(3H)-one. GTP + 4 H2O <=> Formate + 2,5-Diamino-6-(5-phospho-D-ribosylamino)pyrimidin-4(3H)-one + 2 Orthophosphate (R00425, EC 3.5.4.25). Catalysed by GTP cyclohydrolase II: NNO_0354; 3,4-dihydroxy 2-butanone 4-phosphate synthase / GTP cyclohydrolase II: NNO_1123.
7,8-Dihydroneopterin 3'-triphosphate => 6-Pyruvoyltetrahydropterin. 7,8-Dihydroneopterin 3'-triphosphate <=> 6-Pyruvoyltetrahydropterin + Triphosphate (R04286, EC 4.2.3.12). Catalysed by 6-pyruvoyltetrahydropterin/6-carboxytetrahydropterin synthase: NNO_0203.
7,8-Dihydroneopterin => 7,8-Dihydroxanthopterin. 7,8-Dihydroneopterin + Oxygen <=> 7,8-Dihydroxanthopterin + Formate + Glycolaldehyde (R11037, EC 1.13.11.81). Catalysed by 7,8-dihydroneopterin aldolase/epimerase/oxygenase: NNO_1752.
7,8-Dihydroneopterin <=> 7,8-Dihydromonapterin (R11073, EC 5.1.99.8). Catalysed by 7,8-dihydroneopterin aldolase/epimerase/oxygenase: NNO_1752.
Tetrahydrofolate <=> THF-L-glutamate. ATP + Tetrahydrofolate + L-Glutamate <=> ADP + Orthophosphate + THF-L-glutamate (R00942, EC 6.3.2.17). Catalysed by dihydrofolate synthase / folylpolyglutamate synthase: NNO_1853.
Molybdoenzyme molybdenum cofactor => Guanylyl molybdenum cofactor. Molybdoenzyme molybdenum cofactor + GTP <=> Guanylyl molybdenum cofactor + Diphosphate (R11581, EC 2.7.7.77). Catalysed by molybdenum cofactor guanylyltransferase: NNO_0104.
Chorismate => 4-Amino-4-deoxychorismate. Chorismate + L-Glutamine <=> 4-Amino-4-deoxychorismate + L-Glutamate (R01716, EC 2.6.1.85). Catalysed by para-aminobenzoate synthetase component I: NNO_1801.
4-Amino-4-deoxychorismate => 4-Aminobenzoate. 4-Amino-4-deoxychorismate <=> 4-Aminobenzoate + Pyruvate (R05553, EC 4.1.3.38). Catalysed by 4-amino-4-deoxychorismate lyase: NNO_1862.
THF-polyglutamate <=> THF-polyglutamate. ATP + THF-polyglutamate(n) + L-Glutamate <=> ADP + Orthophosphate + THF-polyglutamate(n+1) (R04241, EC 6.3.2.17). Catalysed by dihydrofolate synthase / folylpolyglutamate synthase: NNO_1853.

## Modules complete in this genome
Molybdenum cofactor biosynthesis, GTP => molybdenum cofactor (M00880)
PreQ1 biosynthesis, GTP => 7-Aminomethyl-7-deazaguanine (M00988)
